IMP biosynthesis via de novo pathway in Paraprevotella xylaniphila YIT 11841

Class: Purine metabolism. Proteins placed by automatic annotation (unreviewed entries).

Sub-pathway: N(1)-(5-phospho-D-ribosyl)glycinamide from 5-phospho-alpha-D-ribose 1-diphosphate
Step 1 of 2: amidophosphoribosyltransferase (EC 2.4.2.14). Genes: HMPREF9442_03351 (F3QYQ7)
  5-phospho-beta-D-ribosylamine + L-glutamate + diphosphate = 5-phospho-alpha-D-ribose 1-diphosphate + L-glutamine + H2O [RHEA:14905]
Step 2 of 2: phosphoribosylamine--glycine ligase (EC 6.3.4.13). Genes: purD (HMPREF9442_02117, F3QV92)
  5-phospho-beta-D-ribosylamine + glycine + ATP = N(1)-(5-phospho-beta-D-ribosyl)glycinamide + ADP + phosphate + H(+) [RHEA:17453]

Sub-pathway: N(2)-formyl-N(1)-(5-phospho-D-ribosyl)glycinamide from N(1)-(5-phospho-D-ribosyl)glycinamide (formate route)
Step 1 of 1: phosphoribosylglycinamide formyltransferase 2 (EC 6.3.1.21). Genes: purT (HMPREF9442_00654, F3QR55)
  N(1)-(5-phospho-beta-D-ribosyl)glycinamide + formate + ATP = N(2)-formyl-N(1)-(5-phospho-beta-D-ribosyl)glycinamide + ADP + phosphate + H(+) [RHEA:24829]

Sub-pathway: 5-amino-1-(5-phospho-D-ribosyl)imidazole from N(2)-formyl-N(1)-(5-phospho-D-ribosyl)glycinamide
Step 1 of 2: phosphoribosylformylglycinamidine synthase (EC 6.3.5.3). Genes: purL (HMPREF9442_01312, F3QSZ7)
  N(2)-formyl-N(1)-(5-phospho-beta-D-ribosyl)glycinamide + L-glutamine + ATP + H2O = 2-formamido-N(1)-(5-O-phospho-beta-D-ribosyl)acetamidine + L-glutamate + ADP + phosphate + H(+) [RHEA:17129]
Step 2 of 2: phosphoribosylformylglycinamidine cyclo-ligase (EC 6.3.3.1). Genes: HMPREF9442_00477 (F3QQN5)
  2-formamido-N(1)-(5-O-phospho-beta-D-ribosyl)acetamidine + ATP = 5-amino-1-(5-phospho-beta-D-ribosyl)imidazole + ADP + phosphate + H(+) [RHEA:23032]

Sub-pathway: 5-amino-1-(5-phospho-D-ribosyl)imidazole-4-carboxylate from 5-amino-1-(5-phospho-D-ribosyl)imidazole (N5-CAIR route)
Step 2 of 2: 5-(carboxyamino)imidazole ribonucleotide mutase (EC 5.4.99.18). Genes: purE (HMPREF9442_01534, F3QTL6)
  5-carboxyamino-1-(5-phospho-D-ribosyl)imidazole + H(+) = 5-amino-1-(5-phospho-D-ribosyl)imidazole-4-carboxylate [RHEA:13193]

Sub-pathway: 5-amino-1-(5-phospho-D-ribosyl)imidazole-4-carboxamide from 5-amino-1-(5-phospho-D-ribosyl)imidazole-4-carboxylate
Step 1 of 2: phosphoribosylaminoimidazolesuccinocarboxamide synthase (EC 6.3.2.6). Genes: purC (HMPREF9442_00483, F3QQP1)
  5-amino-1-(5-phospho-D-ribosyl)imidazole-4-carboxylate + L-aspartate + ATP = (2S)-2-[5-amino-1-(5-phospho-beta-D-ribosyl)imidazole-4-carboxamido]succinate + ADP + phosphate + 2 H(+) [RHEA:22628]
Step 2 of 2: adenylosuccinate lyase (EC 4.3.2.2). Genes: HMPREF9442_01021 (F3QS66)
  (2S)-2-[5-amino-1-(5-phospho-beta-D-ribosyl)imidazole-4-carboxamido]succinate = 5-amino-1-(5-phospho-beta-D-ribosyl)imidazole-4-carboxamide + fumarate [RHEA:23920]
  N(6)-(1,2-dicarboxyethyl)-AMP = fumarate + AMP [RHEA:16853]
